Pyrimidine metabolism - Vanderwaltozyma polyspora
KEGG pathway vpo00240
Organism: Vanderwaltozyma polyspora (Eukaryotes > Fungi > Ascomycetes > Saccharomycetes)
The steps and any description are KEGG's general ones. This genome's genes are matched to them by orthology.
Class: Metabolism > Nucleotide metabolism

De novo pyrimidine biosynthesis, glutamine (+ PRPP) => UMP (module M00051, complete in this genome)
Step 1: L-Glutamine => Carbamoyl phosphate. 2 ATP + L-Glutamine + HCO3- + H2O <=> 2 ADP + Orthophosphate + L-Glutamate + Carbamoyl phosphate (R00575, EC 6.3.5.5). Catalysed by carbamoyl-phosphate synthase small subunit: Kpol_1010p12; carbamoyl-phosphate synthase / aspartate carbamoyltransferase: Kpol_448p15.
Step 2: Carbamoyl phosphate => N-Carbamoyl-L-aspartate. Carbamoyl phosphate + L-Aspartate <=> Orthophosphate + N-Carbamoyl-L-aspartate (R01397, EC 2.1.3.2). Catalysed by carbamoyl-phosphate synthase / aspartate carbamoyltransferase: Kpol_448p15.
Step 3: N-Carbamoyl-L-aspartate <=> (S)-Dihydroorotate. (S)-Dihydroorotate + H2O <=> N-Carbamoyl-L-aspartate (R01993, EC 3.5.2.3). Catalysed by dihydroorotase: Kpol_1001p27.
Step 4: (S)-Dihydroorotate <=> Orotate. (S)-Dihydroorotate + Quinone <=> Orotate + Hydroquinone (R01868, EC 1.3.5.2). Catalysed by dihydroorotate dehydrogenase: Kpol_387p5.
Step 5: Orotate + 5-Phospho-alpha-D-ribose 1-diphosphate <=> Orotidine 5'-phosphate. Orotidine 5'-phosphate + Diphosphate <=> Orotate + 5-Phospho-alpha-D-ribose 1-diphosphate (R01870, EC 2.4.2.10). Catalysed by orotate phosphoribosyltransferase: Kpol_1069p5.
Step 6: Orotidine 5'-phosphate => UMP. Orotidine 5'-phosphate <=> UMP + CO2 (R00965, EC 4.1.1.23). Catalysed by orotidine-5'-phosphate decarboxylase: Kpol_1056p24.

Pyrimidine deoxyribonucleotide biosynthesis, UDP => dTTP (module M00938, complete in this genome)
Step 1: UDP => dUDP. dUDP + Thioredoxin disulfide + H2O <=> Thioredoxin + UDP (R02018, EC 1.17.4.1). Catalysed by ribonucleoside-diphosphate reductase subunit M1: Kpol_259p5, Kpol_411p13; ribonucleoside-diphosphate reductase subunit M2: Kpol_1056p47, Kpol_2002p84, Kpol_2002p85, Kpol_478p6.
Step 2: dUDP <=> dUTP. ATP + dUDP <=> ADP + dUTP (R02331, EC 2.7.4.6). Catalysed by nucleoside-diphosphate kinase: Kpol_1013p24.
Step 3: dUTP => dUMP. dUTP + H2O <=> dUMP + Diphosphate (R02100, EC 3.6.1.23). Catalysed by dUTP diphosphatase: Kpol_182p1.
Step 4: dUMP => dTMP. dUMP + 5,10-Methylenetetrahydrofolate <=> Dihydrofolate + dTMP (R02101, EC 2.1.1.45). Catalysed by thymidylate synthase: Kpol_1018p80.
Step 5: dTMP => dTDP. ATP + dTMP <=> ADP + dTDP (R02094, EC 2.7.4.9). Catalysed by dTMP kinase: Kpol_529p17.
Step 6: dTDP <=> dTTP. ATP + dTDP <=> ADP + dTTP (R02093, EC 2.7.4.6). Catalysed by nucleoside-diphosphate kinase: Kpol_1013p24.

Pyrimidine ribonucleotide biosynthesis, UMP => UDP/UTP,CDP/CTP (module M00052, complete in this genome)
Step 1: UMP <=> UDP. ATP + UMP <=> ADP + UDP (R00158, EC 2.7.4.14). Catalysed by UMP-CMP kinase: Kpol_1057p16.
Step 2: UDP <=> UTP. ATP + UDP <=> ADP + UTP (R00156, EC 2.7.4.6). Catalysed by nucleoside-diphosphate kinase: Kpol_1013p24.
Step 3: UTP => CTP. ATP + UTP + Ammonia <=> ADP + Orthophosphate + CTP (R00571, EC 6.3.4.2). Catalysed by CTP synthase: Kpol_1013p78, Kpol_1028p96. Alternatively: ATP + UTP + L-Glutamine + H2O <=> ADP + Orthophosphate + CTP + L-Glutamate (R00573, EC 6.3.4.2). Catalysed by CTP synthase: Kpol_1013p78, Kpol_1028p96.
Step 4: CTP <=> CDP. ATP + CDP <=> ADP + CTP (R00570, EC 2.7.4.6). Catalysed by nucleoside-diphosphate kinase: Kpol_1013p24.

Deoxyribonucleotide biosynthesis, ADP/GDP/CDP/UDP => dATP/dGTP/dCTP/dUTP (module M00053, complete in this genome)
Step 1: ADP => dADP. dADP + Thioredoxin disulfide + H2O <=> Thioredoxin + ADP (R02017, EC 1.17.4.1). Catalysed by ribonucleoside-diphosphate reductase subunit M1: Kpol_259p5, Kpol_411p13; ribonucleoside-diphosphate reductase subunit M2: Kpol_1056p47, Kpol_2002p84, Kpol_2002p85, Kpol_478p6.
Step 2: dADP => dATP. ATP + dADP <=> ADP + dATP (R01137, EC 2.7.4.6). Catalysed by nucleoside-diphosphate kinase: Kpol_1013p24.
Step 3: New starting compound: GDP => dGDP. dGDP + Thioredoxin disulfide + H2O <=> GDP + Thioredoxin (R02019, EC 1.17.4.1). Catalysed by ribonucleoside-diphosphate reductase subunit M1: Kpol_259p5, Kpol_411p13; ribonucleoside-diphosphate reductase subunit M2: Kpol_1056p47, Kpol_2002p84, Kpol_2002p85, Kpol_478p6.
Step 4: dGDP => dGTP. ATP + dGDP <=> ADP + dGTP (R01857, EC 2.7.4.6). Catalysed by nucleoside-diphosphate kinase: Kpol_1013p24.
Step 5: New starting compound: CDP => dCDP. dCDP + Thioredoxin disulfide + H2O <=> Thioredoxin + CDP (R02024, EC 1.17.4.1). Catalysed by ribonucleoside-diphosphate reductase subunit M1: Kpol_259p5, Kpol_411p13; ribonucleoside-diphosphate reductase subunit M2: Kpol_1056p47, Kpol_2002p84, Kpol_2002p85, Kpol_478p6.
Step 6: dCDP <=> dCTP. ATP + dCDP <=> ADP + dCTP (R02326, EC 2.7.4.6). Catalysed by nucleoside-diphosphate kinase: Kpol_1013p24.
Step 7: New starting compound: UDP => dUDP. Reaction R02018 (Kpol_259p5, Kpol_411p13, Kpol_1056p47, Kpol_2002p84, Kpol_2002p85, Kpol_478p6), as in step 1 of module M00938.
Step 8: dUDP <=> dUTP. Reaction R02331 (Kpol_1013p24), as in step 2 of module M00938.

Further reactions
  3-Oxopropanoate => 3-Hydroxypropanoate. 3-Hydroxypropanoate + NADP+ <=> 3-Oxopropanoate + NADPH + H+ (R09289, EC 1.1.1.-). Catalysed by 3-hydroxy acid dehydrogenase / malonic semialdehyde reductase: Kpol_1043p53.
  Uracil => UMP. UMP + Diphosphate <=> Uracil + 5-Phospho-alpha-D-ribose 1-diphosphate (R00966, EC 2.4.2.9). Catalysed by uracil phosphoribosyltransferase: Kpol_1039p71.
  Uridine => UMP. ATP + Uridine <=> ADP + UMP (R00964, EC 2.7.1.48). Catalysed by uridine kinase: Kpol_1036p4, Kpol_1060p10.
  Uridine => UMP. UTP + Uridine <=> UDP + UMP (R00967). Catalysed by uridine kinase: Kpol_1036p4, Kpol_1060p10.
  Uridine => UMP. GTP + Uridine <=> GDP + UMP (R00968, EC 2.7.1.48). Catalysed by uridine kinase: Kpol_1036p4, Kpol_1060p10.
  Uridine => UMP. ITP + Uridine <=> IDP + UMP (R00970). Catalysed by uridine kinase: Kpol_1036p4, Kpol_1060p10.
  Uridine => Uracil. Uridine + H2O <=> Uracil + D-Ribose (R01080, EC 3.2.2.3). Catalysed by uridine nucleosidase: Kpol_364p8.
  Uridine => UMP. dGTP + Uridine <=> dGDP + UMP (R01880). Catalysed by uridine kinase: Kpol_1036p4, Kpol_1060p10.
  Uridine => UMP. dTTP + Uridine <=> dTDP + UMP (R02097). Catalysed by uridine kinase: Kpol_1036p4, Kpol_1060p10.
  Uridine => UMP. dCTP + Uridine <=> dCDP + UMP (R02327). Catalysed by uridine kinase: Kpol_1036p4, Kpol_1060p10.
  Uridine => UMP. dUTP + Uridine <=> dUDP + UMP (R02332). Catalysed by uridine kinase: Kpol_1036p4, Kpol_1060p10.
  UDP => UMP. UDP + H2O <=> UMP + Orthophosphate (R00155, EC 3.6.1.5). Catalysed by Golgi apyrase: Kpol_312p10.
  dUMP => dUDP. ATP + dUMP <=> ADP + dUDP (R02098, EC 2.7.4.9). Catalysed by dTMP kinase: Kpol_529p17.
  dUMP => Deoxyuridine. dUMP + H2O <=> Deoxyuridine + Orthophosphate (R02102, EC 3.1.3.89). Catalysed by 5'-deoxynucleotidase: Kpol_1002p87.
  dTMP => Thymidine. dTMP + H2O <=> Thymidine + Orthophosphate (R01569, EC 3.1.3.89). Catalysed by 5'-deoxynucleotidase: Kpol_1002p87.
  dTDP => dTMP. dTDP + H2O <=> dTMP + Orthophosphate (R02092, EC 3.6.1.5). Catalysed by Golgi apyrase: Kpol_312p10.
  dTTP => dTDP. dTTP + H2O <=> dTDP + Orthophosphate (R02095, EC 3.6.1.5). Catalysed by Golgi apyrase: Kpol_312p10.
  dTTP => dTMP. dTTP + H2O <=> dTMP + Diphosphate (R11323, EC 3.6.1.-). Catalysed by nucleoside triphosphate pyrophosphatase: Kpol_505p13.
  UTP => UDP. UTP + H2O <=> UDP + Orthophosphate (R00159, EC 3.6.1.5). Catalysed by Golgi apyrase: Kpol_312p10.
  UTP => UMP. UTP + H2O <=> UMP + Diphosphate (R00662, EC 3.6.1.-). Catalysed by nucleoside triphosphate pyrophosphatase: Kpol_505p13.
  CTP => CMP. CTP + H2O <=> CMP + Diphosphate (R00515, EC 3.6.1.-). Catalysed by nucleoside triphosphate pyrophosphatase: Kpol_505p13.
  Cytosine => Uracil. Cytosine + H2O <=> Uracil + Ammonia (R00974, EC 3.5.4.1). Catalysed by cytosine/creatinine deaminase: Kpol_1065p25.
  Cytidine => CMP. ATP + Cytidine <=> ADP + CMP (R00513, EC 2.7.1.48). Catalysed by uridine kinase: Kpol_1036p4, Kpol_1060p10.
  Cytidine => CMP. UTP + Cytidine <=> UDP + CMP (R00516). Catalysed by uridine kinase: Kpol_1036p4, Kpol_1060p10.
  CMP <=> CDP. ATP + CMP <=> ADP + CDP (R00512, EC 2.7.4.14). Catalysed by UMP-CMP kinase: Kpol_1057p16.
  CDP => CMP. CDP + H2O <=> CMP + Orthophosphate (R00514, EC 3.6.1.5). Catalysed by Golgi apyrase: Kpol_312p10.
  dCMP => dUMP. dCMP + H2O <=> dUMP + Ammonia (R01663, EC 3.5.4.12). Catalysed by dCMP deaminase: Kpol_1051p30.
  dCMP => Deoxycytidine. dCMP + H2O <=> Deoxycytidine + Orthophosphate (R01664, EC 3.1.3.89). Catalysed by 5'-deoxynucleotidase: Kpol_1002p87.
  dCMP <=> dCDP. ATP + dCMP <=> ADP + dCDP (R01665, EC 2.7.4.14). Catalysed by UMP-CMP kinase: Kpol_1057p16.
  2'-Deoxy-5-hydroxymethylcytidine-5'-diphosphate => 2'-Deoxy-5-hydroxymethylcytidine-5'-triphosphate. 2'-Deoxy-5-hydroxymethylcytidine-5'-diphosphate + ATP <=> 2'-Deoxy-5-hydroxymethylcytidine-5'-triphosphate + ADP (R00139, EC 2.7.4.6). Catalysed by nucleoside-diphosphate kinase: Kpol_1013p24.
  Deoxycytidine => Deoxyuridine. Deoxycytidine + H2O <=> Deoxyuridine + Ammonia (R02485, EC 3.5.4.5). Catalysed by cytidine deaminase: Kpol_541p32.
  Cytidine => CMP. GTP + Cytidine <=> GDP + CMP (R00517, EC 2.7.1.48). Catalysed by uridine kinase: Kpol_1036p4, Kpol_1060p10.
  Cytidine => CMP. dATP + Cytidine <=> dADP + CMP (R01548). Catalysed by uridine kinase: Kpol_1036p4, Kpol_1060p10.
  Cytidine => Uridine. Cytidine + H2O <=> Uridine + Ammonia (R01878, EC 3.5.4.5). Catalysed by cytidine deaminase: Kpol_541p32.
  Cytidine => CMP. dGTP + Cytidine <=> dGDP + CMP (R02091). Catalysed by uridine kinase: Kpol_1036p4, Kpol_1060p10.
  Cytidine => CMP. dCTP + Cytidine <=> dCDP + CMP (R02371). Catalysed by uridine kinase: Kpol_1036p4, Kpol_1060p10.
  Cytidine => CMP. dUTP + Cytidine <=> dUDP + CMP (R02372). Catalysed by uridine kinase: Kpol_1036p4, Kpol_1060p10.
  CTP => CDP. CTP + H2O <=> CDP + Orthophosphate (R00569, EC 3.6.1.5). Catalysed by Golgi apyrase: Kpol_312p10.
  5-Methylcytosine => Thymine. 5-Methylcytosine + H2O <=> Thymine + Ammonia (R01411, EC 3.5.4.1). Catalysed by cytosine/creatinine deaminase: Kpol_1065p25.

Compounds on the reference map, across all species
UDP; DNA; RNA; CMP; CTP; L-Glutamine; UTP; Urea; beta-Alanine; UMP; Uracil; CDP; 5-Phospho-alpha-D-ribose 1-diphosphate; Carbamoyl phosphate; Thymine; Thymidine; 3-Oxopropanoate; dCMP; Orotate; Uridine; (S)-Dihydroorotate; dTDP; dTMP; dUMP; Cytosine; Malonate; 5,6-Dihydrouracil; N-Carbamoyl-L-aspartate; dCTP; dTTP; dUTP; Cytidine; Deoxyuridine; 2-Deoxy-D-ribose 1-phosphate; dCDP; Barbiturate; Deoxycytidine; 3',5'-Cyclic CMP; 3-Hydroxypropanoate; Orotidine 5'-phosphate; Pseudouridine 5'-phosphate; (R)-3-Amino-2-methylpropanoate; dUDP; 3'-UMP; Carbamate; Pseudouridine; Methylmalonate; 2',3'-Cyclic CMP; 2',3'-Cyclic UMP; 5-Methylcytosine; 3-Ureidopropionate; 5-Hydroxymethyldeoxycytidylate; 5-Methylbarbiturate; 3'-CMP; P1,P4-Bis(5'-uridyl) tetraphosphate; 2'-Deoxy-5-hydroxymethylcytidine-5'-diphosphate; 2'-Deoxy-5-hydroxymethylcytidine-5'-triphosphate; 3-Oxo-3-ureidopropanoate; (Z)-3-Ureidoacrylate peracid; (Z)-3-Peroxyaminoacrylate; Aminoacrylate; Ureidoacrylate; 3-Oxo-3-ureidoisobutyrate; (R)-5,6-Dihydrothymine; (R)-3-Ureidoisobutyrate; 3',5'-Cyclic UMP

Modules complete in this genome
  De novo pyrimidine biosynthesis, glutamine (+ PRPP) => UMP (M00051)
  Pyrimidine ribonucleotide biosynthesis, UMP => UDP/UTP,CDP/CTP (M00052)
  Deoxyribonucleotide biosynthesis, ADP/GDP/CDP/UDP => dATP/dGTP/dCTP/dUTP (M00053)
  Pyrimidine deoxyribonucleotide biosynthesis, UDP => dTTP (M00938)

Related pathways
  Pentose phosphate pathway; Arginine biosynthesis; Alanine, aspartate and glutamate metabolism; Valine, leucine and isoleucine degradation; beta-Alanine metabolism
